Putrescine degradation in Serinus canaria

Class: Amine and polyamine degradation. Proteins placed by automatic annotation (unreviewed entries).

Sub-pathway: N-acetylputrescine from putrescine
Step 1 of 1: diamine N-acetyltransferase (EC 2.3.1.57). Genes: SAT1 (A0A8C9NR75)
  an alkane-alpha,omega-diamine + acetyl-CoA = an N-acetylalkane-alpha,omega-diamine + CoA + H(+) [RHEA:11116]
  spermine + acetyl-CoA = N(1)-acetylspermine + CoA + H(+) [RHEA:33099]
  spermidine + acetyl-CoA = N(1)-acetylspermidine + CoA + H(+) [RHEA:28150]
